Organism: Micromonas commoda
Source: MapMan bin assignment (PLAZA 5.0)

Genes assigned to this bin (2):
- MCO05G643
- MCO14G163

MapMan bin: Cytoskeleton organisation > microtubular network > Kinesin microtubule-based motor protein activities > motor protein (Kinesin-9)
Identifier: 20.1.3.8
Parent bin: Cytoskeleton organisation > microtubular network > Kinesin microtubule-based motor protein activities
